One subsystem of Photobacterium_phosphoreum_A12_bc58__testmultiplegenomes.RAST.fbamodel (TheMEMOLab/SalmonMicrobialGenomeAtlas_SMGA), a genome-scale metabolic model of Photobacterium phosphoreum: 11 reactions and 17 genes.
The model file names no subsystems; reactions are grouped by the subsystem or pathway that their identifiers have in BiGG, VMH, KEGG or MetaCyc, so a group may be only a fragment of its pathway.

1. 2 3 Dihydroxy 3 methylpentanoate NADP plus oxidoreductase isomerizing, EC 1.1.1.86
   NADP + 2,3-Dihydroxy-3-methylvalerate <=> NADPH + H+ + (R)-3-Hydroxy-3-methyl-2-oxopentanoate  (cytosol_0)
   Genes: Photobacterium_phosphoreum_A12_bc58__testmultiplegenomes.RAST.CDS.593 or Photobacterium_phosphoreum_A12_bc58__testmultiplegenomes.RAST.CDS.594

2. L-Valine:pyruvate aminotransferase, EC 2.6.1.66
   Pyruvate + L-Valine <=> L-Alanine + 3-Methyl-2-oxobutanoate  (cytosol_0)
   Genes: Photobacterium_phosphoreum_A12_bc58__testmultiplegenomes.RAST.CDS.609 or Photobacterium_phosphoreum_A12_bc58__testmultiplegenomes.RAST.CDS.610

3. acetyl CoA 3 methyl 2 oxobutanoate C acetyltransferase thioester hydrolysing carboxymethyl forming, EC 2.3.3.13, 4.1.3.12
   H2O + Acetyl-CoA + 3-Methyl-2-oxobutanoate => CoA + H+ + 2-Isopropylmalate  (cytosol_0)
   Genes: Photobacterium_phosphoreum_A12_bc58__testmultiplegenomes.RAST.CDS.995

4. 2-Isopropylmalate hydro-lyase, EC 4.2.1.33
   2-Isopropylmalate <=> H2O + 2-Isopropylmaleate  (cytosol_0)
   Genes: (Photobacterium_phosphoreum_A12_bc58__testmultiplegenomes.RAST.CDS.990 or Photobacterium_phosphoreum_A12_bc58__testmultiplegenomes.RAST.CDS.991) or ((Photobacterium_phosphoreum_A12_bc58__testmultiplegenomes.RAST.CDS.990 or Photobacterium_phosphoreum_A12_bc58__testmultiplegenomes.RAST.CDS.991) and (Photobacterium_phosphoreum_A12_bc58__testmultiplegenomes.RAST.CDS.992 or Photobacterium_phosphoreum_A12_bc58__testmultiplegenomes.RAST.CDS.993)) or (Photobacterium_phosphoreum_A12_bc58__testmultiplegenomes.RAST.CDS.992 or Photobacterium_phosphoreum_A12_bc58__testmultiplegenomes.RAST.CDS.993)

5. 3-Isopropylmalate hydro-lyase, EC 4.2.1.33
   3-Isopropylmalate <=> H2O + 2-Isopropylmaleate  (cytosol_0)
   Genes: (Photobacterium_phosphoreum_A12_bc58__testmultiplegenomes.RAST.CDS.990 or Photobacterium_phosphoreum_A12_bc58__testmultiplegenomes.RAST.CDS.991) or ((Photobacterium_phosphoreum_A12_bc58__testmultiplegenomes.RAST.CDS.991 or Photobacterium_phosphoreum_A12_bc58__testmultiplegenomes.RAST.CDS.990) and (Photobacterium_phosphoreum_A12_bc58__testmultiplegenomes.RAST.CDS.993 or Photobacterium_phosphoreum_A12_bc58__testmultiplegenomes.RAST.CDS.992)) or (Photobacterium_phosphoreum_A12_bc58__testmultiplegenomes.RAST.CDS.993 or Photobacterium_phosphoreum_A12_bc58__testmultiplegenomes.RAST.CDS.992)

6. 3-Isopropylmalate:NAD+ oxidoreductase, EC 1.1.1.85
   NAD + 3-Isopropylmalate <=> NADH + H+ + 2-isopropyl-3-oxosuccinate  (cytosol_0)
   Genes: Photobacterium_phosphoreum_A12_bc58__testmultiplegenomes.RAST.CDS.994

7. 2-Oxo-4-methyl-3-carboxypentanoate decarboxylation
   H+ + 2-isopropyl-3-oxosuccinate => CO2 + 4MOP  (cytosol_0)
   Genes: unknown gene

8. 2 3 Dihydroxy 3 methylpentanoate hydro lyase, EC 4.2.1.9
   2,3-Dihydroxy-3-methylvalerate => H2O + 3MOP  (cytosol_0)
   Genes: Photobacterium_phosphoreum_A12_bc58__testmultiplegenomes.RAST.CDS.658 or Photobacterium_phosphoreum_A12_bc58__testmultiplegenomes.RAST.CDS.657

9. 2R 3S 3 methylmalate NAD plus oxidoreductase, EC 1.1.1.85
   NADH + CO2 + 2-Oxobutyrate <=> NAD + D-erythro-3-Methylmalate  (cytosol_0)
   Genes: Photobacterium_phosphoreum_A12_bc58__testmultiplegenomes.RAST.CDS.994

10. 2 3 Dihydroxy 3 methylbutanoate NADP plus oxidoreductase isomerizing, EC 1.1.1.86
   NADP + 2,3-Dihydroxy-isovalerate <=> NADPH + H+ + 2-Oxo-3-hydroxyisovalerate  (cytosol_0)
   Genes: Photobacterium_phosphoreum_A12_bc58__testmultiplegenomes.RAST.CDS.593 or Photobacterium_phosphoreum_A12_bc58__testmultiplegenomes.RAST.CDS.594

11. pyruvate 2 oxobutanoate acetaldehydetransferase decarboxylating, EC 2.2.1.6
   Pyruvate + H+ + 2-Oxobutyrate => CO2 + 2-Aceto-2-hydroxybutanoate  (cytosol_0)
   Genes: Photobacterium_phosphoreum_A12_bc58__testmultiplegenomes.RAST.CDS.2706 or (Photobacterium_phosphoreum_A12_bc58__testmultiplegenomes.RAST.CDS.1000 or Photobacterium_phosphoreum_A12_bc58__testmultiplegenomes.RAST.CDS.661) or (Photobacterium_phosphoreum_A12_bc58__testmultiplegenomes.RAST.CDS.660 or Photobacterium_phosphoreum_A12_bc58__testmultiplegenomes.RAST.CDS.1001)

Subsystem: Valine, leucine and isoleucine biosynthesis